Organism: Physcomitrium patens
Source: MapMan bin assignment (PLAZA 5.0)

Genes assigned to this bin (1):
- LOC112280938 (phosphatidylinositol N-acetylglucosaminyltransferase subunit P)

MapMan bin: Protein modification > lipidation > glycophosphatidylinositol (GPI) anchor addition > GPI pre-assembly > GPI N-acetylglucosamine transferase complex > component PIG-P
Identifier: 18.3.4.1.1.4
Parent bin: Protein modification > lipidation > glycophosphatidylinositol (GPI) anchor addition > GPI pre-assembly > GPI N-acetylglucosamine transferase complex
